FMN biosynthesis in Hallella mizrahii

Class: Cofactor biosynthesis. Proteins placed by automatic annotation (unreviewed entries).

Sub-pathway: FMN from riboflavin (ATP route)
Step 1 of 1: riboflavin kinase (EC 2.7.1.26); FAD synthase (EC 2.7.7.2). Genes: FYJ73_14400 (A0A7K0KIU7)
  riboflavin + ATP = FMN + ADP + H(+) [RHEA:14357]
  FMN + ATP + H(+) = FAD + diphosphate [RHEA:17237]
